Organism: Salvia bowleyana
Source: MapMan bin assignment (PLAZA 5.0)

Genes assigned to this bin (11):
SalBow1G3980 SalBow3G0489 SalBow3G0890 SalBow3G1409 SalBow3G4305 SalBow3G4418 SalBow5G0551 SalBow5G1283 SalBow5G1469 SalBow5G1601 SalBow5G5002

MapMan bin: RNA biosynthesis > transcriptional regulation > MYB  transcription factor superfamily > transcription factor (REVEILLE)
Identifier: 15.5.2.4
Parent bin: RNA biosynthesis > transcriptional regulation > MYB  transcription factor superfamily
